Fatty acid synthesis in Enterobacter cloacae ERR2221157
Subsystem of AGORA2 Enterobacter cloacae ERR2221157, a genome-scale metabolic model of Enterobacter cloacae ERR2221157, version 2.01. It holds 127 reactions and 14 genes.

1. 10-methyl-trans-undec-2-enoyl-ACPNAD+ oxidoreductase (A-specific), EC 1.3.1.9
   10-methyl-trans-undec-2-enoyl-ACP + H+ + NADH → 10-methyl-undecanoyl-ACP + NAD+  (cytosol)
   Genes: ERR2221157.contigs.RAST.CDS.4202

2. 10-methyl-undecanoyl-ACPmalonyl-[acyl-carrier-protein] C-acyltransferase (decarboxylating), EC 2.3.1.41
   10-methyl-undecanoyl-ACP + H+ + Malonyl-[acyl-carrier protein] → 12-methyl-3-oxo-tridecanoyl-ACP + acyl carrier protein + CO2  (cytosol)
   Genes: ERR2221157.contigs.RAST.CDS.2084 and ERR2221157.contigs.RAST.CDS.2088

3. 12-methyl-3-oxo-tridecanoyl-ACPNADP+ oxidoreductase, EC 1.1.1.100
   12-methyl-3-oxo-tridecanoyl-ACP + H+ + NADPH ⇌ 12-methyl-3-hydroxy-tridecanoyl-ACP + NADP+  (cytosol)
   Genes: ERR2221157.contigs.RAST.CDS.4334 or ERR2221157.contigs.RAST.CDS.1670 or ERR2221157.contigs.RAST.CDS.4555 or ERR2221157.contigs.RAST.CDS.4461 or ERR2221157.contigs.RAST.CDS.3478 or ERR2221157.contigs.RAST.CDS.4140 or ERR2221157.contigs.RAST.CDS.2086

4. Fatty-acyl-ACP synthase (n-C14:0ACP), reversed
   acyl carrier protein + CO2 + H2O + Myristoyl-ACP (n-C14:0ACP) + 2 NADP+ → Dodecanoyl-ACP (n-C12:0ACP) + 3 H+ + Malonyl-[acyl-carrier protein] + 2 NADPH  (cytosol)

5. 3-oxoacyl-[acyl-carrier-protein] synthase (n-C14:0), EC 2.3.1.41
   Dodecanoyl-ACP (n-C12:0ACP) + H+ + Malonyl-[acyl-carrier protein] → 3-Oxotetradecanoyl-[acyl-carrier protein] + acyl carrier protein + CO2  (cytosol)
   Genes: (ERR2221157.contigs.RAST.CDS.2088 and ERR2221157.contigs.RAST.CDS.2084) or ERR2221157.contigs.RAST.CDS.2339

6. 3-oxoacyl-[acyl-carrier-protein] reductase (n-C14:0), EC 1.1.1.100
   3-Oxotetradecanoyl-[acyl-carrier protein] + H+ + NADPH ⇌ (R)-3-Hydroxytetradecanoyl-[acyl-carrier protein] + NADP+  (cytosol)
   Genes: ERR2221157.contigs.RAST.CDS.4334 or ERR2221157.contigs.RAST.CDS.4140 or ERR2221157.contigs.RAST.CDS.3478 or ERR2221157.contigs.RAST.CDS.2086 or ERR2221157.contigs.RAST.CDS.4555 or ERR2221157.contigs.RAST.CDS.4461 or ERR2221157.contigs.RAST.CDS.1670

7. 3-hydroxyacyl-[acyl-carrier-protein] dehydratase (n-C14:0), EC 4.2.1.59
   (R)-3-Hydroxytetradecanoyl-[acyl-carrier protein] → H2O + trans-Tetradec-2-enoyl-[acyl-carrier protein]  (cytosol)

8. enoyl-[acyl-carrier-protein] reductase (NADH) (n-C14:0), EC 1.3.1.9
   H+ + NADH + trans-Tetradec-2-enoyl-[acyl-carrier protein] → Myristoyl-ACP (n-C14:0ACP) + NAD+  (cytosol)
   Genes: ERR2221157.contigs.RAST.CDS.4202

9. 3-oxoacyl-[acyl-carrier-protein] synthase (n-C16:0), EC 2.3.1.41
   H+ + Malonyl-[acyl-carrier protein] + Myristoyl-ACP (n-C14:0ACP) → 3-Oxohexadecanoyl-[acyl-carrier protein] + acyl carrier protein + CO2  (cytosol)
   Genes: (ERR2221157.contigs.RAST.CDS.2088 and ERR2221157.contigs.RAST.CDS.2084) or ERR2221157.contigs.RAST.CDS.2339

10. 3-oxoacyl-[acyl-carrier-protein] reductase (n-C16:0), EC 1.1.1.100
   3-Oxohexadecanoyl-[acyl-carrier protein] + H+ + NADPH ⇌ R-3-hydroxypalmitoyl-[acyl-carrier protein] + NADP+  (cytosol)
   Genes: ERR2221157.contigs.RAST.CDS.3478 or ERR2221157.contigs.RAST.CDS.4140 or ERR2221157.contigs.RAST.CDS.2086 or ERR2221157.contigs.RAST.CDS.4461 or ERR2221157.contigs.RAST.CDS.4555 or ERR2221157.contigs.RAST.CDS.1670 or ERR2221157.contigs.RAST.CDS.4334

11. 3-hydroxyacyl-[acyl-carrier-protein] dehydratase (n-C16:0), EC 4.2.1.59
   R-3-hydroxypalmitoyl-[acyl-carrier protein] → H2O + trans-Hexadec-2-enoyl-[acyl-carrier protein]  (cytosol)

12. enoyl-[acyl-carrier-protein] reductase (NADH) (n-C16:0), EC 1.3.1.9
   H+ + NADH + trans-Hexadec-2-enoyl-[acyl-carrier protein] → NAD+ + Palmitoyl-ACP (n-C16:0ACP)  (cytosol)
   Genes: ERR2221157.contigs.RAST.CDS.4202

13. 3-oxoacyl-[acyl-carrier-protein] synthase (n-C18:0), EC 2.3.1.41
   H+ + Malonyl-[acyl-carrier protein] + Palmitoyl-ACP (n-C16:0ACP) → 3-Oxooctadecanoyl-[acyl-carrier protein] + acyl carrier protein + CO2  (cytosol)
   Genes: ERR2221157.contigs.RAST.CDS.2084 and ERR2221157.contigs.RAST.CDS.2088

14. 3-oxoacyl-[acyl-carrier-protein] reductase (n-C18:0), EC 1.1.1.100
   3-Oxooctadecanoyl-[acyl-carrier protein] + H+ + NADPH ⇌ (R)-3-Hydroxyoctadecanoyl-[acyl-carrier protein] + NADP+  (cytosol)
   Genes: ERR2221157.contigs.RAST.CDS.3478 or ERR2221157.contigs.RAST.CDS.4140 or ERR2221157.contigs.RAST.CDS.2086 or ERR2221157.contigs.RAST.CDS.4555 or ERR2221157.contigs.RAST.CDS.4461 or ERR2221157.contigs.RAST.CDS.1670 or ERR2221157.contigs.RAST.CDS.4334

15. 3-hydroxyacyl-[acyl-carrier-protein] dehydratase (n-C18:0), EC 4.2.1.59
   (R)-3-Hydroxyoctadecanoyl-[acyl-carrier protein] → H2O + trans-octadec-2-enoyl-[acyl-carrier protein]  (cytosol)

16. enoyl-[acyl-carrier-protein] reductase (NADH) (n-C18:0), EC 1.3.1.9
   H+ + NADH + trans-octadec-2-enoyl-[acyl-carrier protein] → NAD+ + Octadecanoyl-ACP (n-C18:0ACP)  (cytosol)
   Genes: ERR2221157.contigs.RAST.CDS.4202

17. 3-oxoacyl-[acyl-carrier-protein] synthase (n-C10:0), EC 2.3.1.41
   H+ + Malonyl-[acyl-carrier protein] + Octanoyl-ACP (n-C8:0ACP) → 3-Oxodecanoyl-[acyl-carrier protein] + acyl carrier protein + CO2  (cytosol)
   Genes: (ERR2221157.contigs.RAST.CDS.2084 and ERR2221157.contigs.RAST.CDS.2088) or ERR2221157.contigs.RAST.CDS.2339

18. 3-oxoacyl-[acyl-carrier-protein] reductase (n-C10:0), EC 1.1.1.100
   3-Oxodecanoyl-[acyl-carrier protein] + H+ + NADPH ⇌ (R)-3-Hydroxydecanoyl-[acyl-carrier protein] + NADP+  (cytosol)
   Genes: ERR2221157.contigs.RAST.CDS.4334 or ERR2221157.contigs.RAST.CDS.1670 or ERR2221157.contigs.RAST.CDS.4461 or ERR2221157.contigs.RAST.CDS.4555 or ERR2221157.contigs.RAST.CDS.2086 or ERR2221157.contigs.RAST.CDS.4140 or ERR2221157.contigs.RAST.CDS.3478

19. 3-hydroxyacyl-[acyl-carrier-protein] dehydratase (n-C10:0), EC 4.2.1.59
   (R)-3-Hydroxydecanoyl-[acyl-carrier protein] → H2O + trans-Dec-2-enoyl-[acyl-carrier protein]  (cytosol)

20. enoyl-[acyl-carrier-protein] reductase (NADH) (n-C10:0), EC 1.3.1.9
   H+ + NADH + trans-Dec-2-enoyl-[acyl-carrier protein] → Decanoyl-ACP (n-C10:0ACP) + NAD+  (cytosol)
   Genes: ERR2221157.contigs.RAST.CDS.4202

21. 3-oxoacyl-[acyl-carrier-protein] synthase (n-C12:0), EC 2.3.1.41
   Decanoyl-ACP (n-C10:0ACP) + H+ + Malonyl-[acyl-carrier protein] → 3-Oxododecanoyl-[acyl-carrier protein] + acyl carrier protein + CO2  (cytosol)
   Genes: (ERR2221157.contigs.RAST.CDS.2088 and ERR2221157.contigs.RAST.CDS.2084) or ERR2221157.contigs.RAST.CDS.2339

22. 3-oxoacyl-[acyl-carrier-protein] reductase (n-C12:0), EC 1.1.1.100
   3-Oxododecanoyl-[acyl-carrier protein] + H+ + NADPH ⇌ (R)-3-Hydroxydodecanoyl-[acyl-carrier protein] + NADP+  (cytosol)
   Genes: ERR2221157.contigs.RAST.CDS.2086 or ERR2221157.contigs.RAST.CDS.4140 or ERR2221157.contigs.RAST.CDS.3478 or ERR2221157.contigs.RAST.CDS.4555 or ERR2221157.contigs.RAST.CDS.4461 or ERR2221157.contigs.RAST.CDS.1670 or ERR2221157.contigs.RAST.CDS.4334

23. 3-hydroxyacyl-[acyl-carrier-protein] dehydratase (n-C12:0), EC 4.2.1.59
   (R)-3-Hydroxydodecanoyl-[acyl-carrier protein] → H2O + trans-Dodec-2-enoyl-[acyl-carrier protein]  (cytosol)

24. enoyl-[acyl-carrier-protein] reductase (NADH) (n-C12:0), EC 1.3.1.9
   H+ + NADH + trans-Dodec-2-enoyl-[acyl-carrier protein] → Dodecanoyl-ACP (n-C12:0ACP) + NAD+  (cytosol)
   Genes: ERR2221157.contigs.RAST.CDS.4202

25. 10-methyl-dodecanoyl-ACPmalonyl-[acyl-carrier-protein] C-acyltransferase (decarboxylating), EC 2.3.1.41
   10-methyl-dodecanoyl-ACP + H+ + Malonyl-[acyl-carrier protein] → 12-methyl-3-oxo-tetra-decanoyl-ACP + acyl carrier protein + CO2  (cytosol)
   Genes: ERR2221157.contigs.RAST.CDS.2088 and ERR2221157.contigs.RAST.CDS.2084

26. 12-methyl-3-oxo-tetra-decanoyl-ACPNADP+ oxidoreductase, EC 1.1.1.100
   12-methyl-3-oxo-tetra-decanoyl-ACP + H+ + NADPH ⇌ 12-methyl-3-hydroxy-tetra-decanoyl-ACP + NADP+  (cytosol)
   Genes: ERR2221157.contigs.RAST.CDS.4334 or ERR2221157.contigs.RAST.CDS.4461 or ERR2221157.contigs.RAST.CDS.4555 or ERR2221157.contigs.RAST.CDS.1670 or ERR2221157.contigs.RAST.CDS.4140 or ERR2221157.contigs.RAST.CDS.3478 or ERR2221157.contigs.RAST.CDS.2086

27. 12-methyl-3-hydroxy-tetra-decanoyl-ACP hydro-lyase, EC 4.2.1.59
   12-methyl-3-hydroxy-tetra-decanoyl-ACP → 12-methyl-trans-tetra-dec-2-enoyl-ACP + H2O  (cytosol)

28. 12-methyl-trans-tetra-dec-2-enoyl-ACPNAD+ oxidoreductase (A-specific), EC 1.3.1.9
   12-methyl-trans-tetra-dec-2-enoyl-ACP + H+ + NADH → 12-methyl-tetra-decanoyl-ACP + NAD+  (cytosol)
   Genes: ERR2221157.contigs.RAST.CDS.4202

29. 12-methyl-tetra-decanoyl-ACPmalonyl-[acyl-carrier-protein] C-acyltransferase (decarboxylating), EC 2.3.1.41
   12-methyl-tetra-decanoyl-ACP + H+ + Malonyl-[acyl-carrier protein] → 14-methyl-3-oxo-hexa-decanoyl-ACP + acyl carrier protein + CO2  (cytosol)
   Genes: ERR2221157.contigs.RAST.CDS.2088 and ERR2221157.contigs.RAST.CDS.2084

30. 14-methyl-3-oxo-hexa-decanoyl-ACPNADP+ oxidoreductase, EC 1.1.1.100
   14-methyl-3-oxo-hexa-decanoyl-ACP + H+ + NADPH ⇌ 14-methyl-3-hydroxy-hexa-decanoyl-ACP + NADP+  (cytosol)
   Genes: ERR2221157.contigs.RAST.CDS.4555 or ERR2221157.contigs.RAST.CDS.4461 or ERR2221157.contigs.RAST.CDS.1670 or ERR2221157.contigs.RAST.CDS.2086 or ERR2221157.contigs.RAST.CDS.4140 or ERR2221157.contigs.RAST.CDS.3478 or ERR2221157.contigs.RAST.CDS.4334

31. 14-methyl-3-hydroxy-hexa-decanoyl-ACP hydro-lyase, EC 4.2.1.59
   14-methyl-3-hydroxy-hexa-decanoyl-ACP → 14-methyl-trans-hexa-dec-2-enoyl-ACP + H2O  (cytosol)

32. 14-methyl-trans-hexa-dec-2-enoyl-ACPNAD+ oxidoreductase (A-specific), EC 1.3.1.9
   14-methyl-trans-hexa-dec-2-enoyl-ACP + H+ + NADH → 14-methyl-hexa-decanoyl-ACP + NAD+  (cytosol)
   Genes: ERR2221157.contigs.RAST.CDS.4202

33. 11-methyl-dodecanoyl-ACPmalonyl-[acyl-carrier-protein] C-acyltransferase (decarboxylating), EC 2.3.1.41
   11-methyl-dodecanoyl-ACP + H+ + Malonyl-[acyl-carrier protein] → 13-methyl-3-oxo-tetra-decanoyl-ACP + acyl carrier protein + CO2  (cytosol)
   Genes: ERR2221157.contigs.RAST.CDS.2084 and ERR2221157.contigs.RAST.CDS.2088

34. 13-methyl-3-oxo-tetra-decanoyl-ACPNADP+ oxidoreductase, EC 1.1.1.100
   13-methyl-3-oxo-tetra-decanoyl-ACP + H+ + NADPH ⇌ 13-methyl-3-hydroxy-tetra-decanoyl-ACP + NADP+  (cytosol)
   Genes: ERR2221157.contigs.RAST.CDS.4140 or ERR2221157.contigs.RAST.CDS.3478 or ERR2221157.contigs.RAST.CDS.2086 or ERR2221157.contigs.RAST.CDS.1670 or ERR2221157.contigs.RAST.CDS.4555 or ERR2221157.contigs.RAST.CDS.4461 or ERR2221157.contigs.RAST.CDS.4334

35. 13-methyl-3-hydroxy-tetra-decanoyl-ACP hydro-lyase, EC 4.2.1.59
   13-methyl-3-hydroxy-tetra-decanoyl-ACP → 13-methyl-trans-tetra-dec-2-enoyl-ACP + H2O  (cytosol)

36. 13-methyl-trans-tetra-dec-2-enoyl-ACPNAD+ oxidoreductase (A-specific), EC 1.3.1.9
   13-methyl-trans-tetra-dec-2-enoyl-ACP + H+ + NADH → 13-methyl-tetra-decanoyl-ACP + NAD+  (cytosol)
   Genes: ERR2221157.contigs.RAST.CDS.4202

37. 13-methyl-tetra-decanoyl-ACPmalonyl-[acyl-carrier-protein] C-acyltransferase (decarboxylating), EC 2.3.1.41
   13-methyl-tetra-decanoyl-ACP + H+ + Malonyl-[acyl-carrier protein] → 15-methyl-3-oxo-hexa-decanoyl-ACP + acyl carrier protein + CO2  (cytosol)
   Genes: ERR2221157.contigs.RAST.CDS.2084 and ERR2221157.contigs.RAST.CDS.2088

38. 15-methyl-3-oxo-hexa-decanoyl-ACPNADP+ oxidoreductase, EC 1.1.1.100
   15-methyl-3-oxo-hexa-decanoyl-ACP + H+ + NADPH ⇌ 15-methyl-3-hydroxy-hexa-decanoyl-ACP + NADP+  (cytosol)
   Genes: ERR2221157.contigs.RAST.CDS.4334 or ERR2221157.contigs.RAST.CDS.3478 or ERR2221157.contigs.RAST.CDS.4140 or ERR2221157.contigs.RAST.CDS.2086 or ERR2221157.contigs.RAST.CDS.4461 or ERR2221157.contigs.RAST.CDS.4555 or ERR2221157.contigs.RAST.CDS.1670

39. 15-methyl-3-hydroxy-hexa-decanoyl-ACP hydro-lyase, EC 4.2.1.59
   15-methyl-3-hydroxy-hexa-decanoyl-ACP → 15-methyl-trans-hexa-dec-2-enoyl-ACP + H2O  (cytosol)

40. 15-methyl-trans-hexa-dec-2-enoyl-ACPNAD+ oxidoreductase (A-specific), EC 1.3.1.9
   15-methyl-trans-hexa-dec-2-enoyl-ACP + H+ + NADH → 15-methyl-hexa-decanoyl-ACP + NAD+  (cytosol)
   Genes: ERR2221157.contigs.RAST.CDS.4202

41. 12-methyl-tridecanoyl-ACPmalonyl-[acyl-carrier-protein] C-acyltransferase (decarboxylating), EC 2.3.1.41
   12-methyl-tridecanoyl-ACP + H+ + Malonyl-[acyl-carrier protein] → 14-methyl-3-oxo-pentadecanoyl-ACP + acyl carrier protein + CO2  (cytosol)
   Genes: ERR2221157.contigs.RAST.CDS.2088 and ERR2221157.contigs.RAST.CDS.2084

42. 14-methyl-3-oxo-pentadecanoyl-ACPNADP+ oxidoreductase, EC 1.1.1.100
   14-methyl-3-oxo-pentadecanoyl-ACP + H+ + NADPH ⇌ 14-methyl-3-hydroxy-pentadecanoyl-ACP + NADP+  (cytosol)
   Genes: ERR2221157.contigs.RAST.CDS.4334 or ERR2221157.contigs.RAST.CDS.1670 or ERR2221157.contigs.RAST.CDS.4555 or ERR2221157.contigs.RAST.CDS.4461 or ERR2221157.contigs.RAST.CDS.4140 or ERR2221157.contigs.RAST.CDS.3478 or ERR2221157.contigs.RAST.CDS.2086

43. 2-methylpropionyl-ACPmalonyl-[acyl-carrier-protein] C-acyltransferase (decarboxylating), EC 2.3.1.41
   2-methylpropionyl-ACP,isobutyryl-ACP + H+ + Malonyl-[acyl-carrier protein] → 4-methyl-3-oxo-pentanoyl-ACP + acyl carrier protein + CO2  (cytosol)
   Genes: ERR2221157.contigs.RAST.CDS.2088 and ERR2221157.contigs.RAST.CDS.2084

44. 4-methyl-3-oxo-pentanoyl-ACPNADP+ oxidoreductase, EC 1.1.1.100
   4-methyl-3-oxo-pentanoyl-ACP + H+ + NADPH ⇌ 4-methyl-3-hydroxy-pentanoyl-ACP + NADP+  (cytosol)
   Genes: ERR2221157.contigs.RAST.CDS.4334 or ERR2221157.contigs.RAST.CDS.4461 or ERR2221157.contigs.RAST.CDS.4555 or ERR2221157.contigs.RAST.CDS.1670 or ERR2221157.contigs.RAST.CDS.3478 or ERR2221157.contigs.RAST.CDS.4140 or ERR2221157.contigs.RAST.CDS.2086

45. 3-methylbutanoyl-ACPmalonyl-[acyl-carrier-protein] C-acyltransferase (decarboxylating), EC 2.3.1.41
   3-methylbutanoyl-ACP,isovaleryl-ACP + H+ + Malonyl-[acyl-carrier protein] → 5-methyl-3-oxo-hexanoyl-ACP + acyl carrier protein + CO2  (cytosol)
   Genes: ERR2221157.contigs.RAST.CDS.2084 and ERR2221157.contigs.RAST.CDS.2088

46. 5-methyl-3-oxo-hexanoyl-ACPNADP+ oxidoreductase, EC 1.1.1.100
   5-methyl-3-oxo-hexanoyl-ACP + H+ + NADPH ⇌ 5-methyl-3-hydroxy-hexanoyl-ACP + NADP+  (cytosol)
   Genes: ERR2221157.contigs.RAST.CDS.4334 or ERR2221157.contigs.RAST.CDS.4140 or ERR2221157.contigs.RAST.CDS.2086 or ERR2221157.contigs.RAST.CDS.3478 or ERR2221157.contigs.RAST.CDS.4461 or ERR2221157.contigs.RAST.CDS.4555 or ERR2221157.contigs.RAST.CDS.1670

47. 5-methyl-3-hydroxy-hexanoyl-ACP hydro-lyase, EC 4.2.1.59
   5-methyl-3-hydroxy-hexanoyl-ACP → 5-methyl-trans-hex-2-enoyl-ACP + H2O  (cytosol)

48. 5-methyl-trans-hex-2-enoyl-ACPNAD+ oxidoreductase (A-specific), EC 1.3.1.9
   5-methyl-trans-hex-2-enoyl-ACP + H+ + NADH → 5-methyl-hexanoyl-ACP + NAD+  (cytosol)
   Genes: ERR2221157.contigs.RAST.CDS.4202

49. 5-methyl-hexanoyl-ACPmalonyl-[acyl-carrier-protein] C-acyltransferase (decarboxylating), EC 2.3.1.41
   5-methyl-hexanoyl-ACP + H+ + Malonyl-[acyl-carrier protein] → 7-methyl-3-oxo-octanoyl-ACP + acyl carrier protein + CO2  (cytosol)
   Genes: ERR2221157.contigs.RAST.CDS.2084 and ERR2221157.contigs.RAST.CDS.2088

50. 7-methyl-3-oxo-octanoyl-ACPNADP+ oxidoreductase, EC 1.1.1.100
   7-methyl-3-oxo-octanoyl-ACP + H+ + NADPH ⇌ 7-methyl-3-hydroxy-octanoyl-ACP + NADP+  (cytosol)
   Genes: ERR2221157.contigs.RAST.CDS.4334 or ERR2221157.contigs.RAST.CDS.3478 or ERR2221157.contigs.RAST.CDS.4140 or ERR2221157.contigs.RAST.CDS.2086 or ERR2221157.contigs.RAST.CDS.1670 or ERR2221157.contigs.RAST.CDS.4555 or ERR2221157.contigs.RAST.CDS.4461

51. 7-methyl-3-hydroxy-octanoyl-ACP hydro-lyase, EC 4.2.1.59
   7-methyl-3-hydroxy-octanoyl-ACP → 7-methyl-trans-oct-2-enoyl-ACP + H2O  (cytosol)

52. 7-methyl-trans-oct-2-enoyl-ACPNAD+ oxidoreductase (A-specific), EC 1.3.1.9
   7-methyl-trans-oct-2-enoyl-ACP + H+ + NADH → 7-methyl-octanoyl-ACP + NAD+  (cytosol)
   Genes: ERR2221157.contigs.RAST.CDS.4202

53. 7-methyl-octanoyl-ACPmalonyl-[acyl-carrier-protein] C-acyltransferase (decarboxylating), EC 2.3.1.41
   7-methyl-octanoyl-ACP + H+ + Malonyl-[acyl-carrier protein] → 9-methyl-3-oxo-decanoyl-ACP + acyl carrier protein + CO2  (cytosol)
   Genes: ERR2221157.contigs.RAST.CDS.2088 and ERR2221157.contigs.RAST.CDS.2084

54. 9-methyl-3-oxo-decanoyl-ACPNADP+ oxidoreductase, EC 1.1.1.100
   9-methyl-3-oxo-decanoyl-ACP + H+ + NADPH ⇌ 9-methyl-3-hydroxy-decanoyl-ACP + NADP+  (cytosol)
   Genes: ERR2221157.contigs.RAST.CDS.4334 or ERR2221157.contigs.RAST.CDS.3478 or ERR2221157.contigs.RAST.CDS.4140 or ERR2221157.contigs.RAST.CDS.2086 or ERR2221157.contigs.RAST.CDS.4461 or ERR2221157.contigs.RAST.CDS.4555 or ERR2221157.contigs.RAST.CDS.1670

55. 9-methyl-3-hydroxy-decanoyl-ACP hydro-lyase, EC 4.2.1.59
   9-methyl-3-hydroxy-decanoyl-ACP → 9-methyl-trans-dec-2-enoyl-ACP + H2O  (cytosol)

56. 9-methyl-trans-dec-2-enoyl-ACPNAD+ oxidoreductase (A-specific), EC 1.3.1.9
   9-methyl-trans-dec-2-enoyl-ACP + H+ + NADH → 9-methyl-decanoyl-ACP + NAD+  (cytosol)
   Genes: ERR2221157.contigs.RAST.CDS.4202

57. 9-methyl-decanoyl-ACPmalonyl-[acyl-carrier-protein] C-acyltransferase (decarboxylating), EC 2.3.1.41
   9-methyl-decanoyl-ACP + H+ + Malonyl-[acyl-carrier protein] → 11-methyl-3-oxo-dodecanoyl-ACP + acyl carrier protein + CO2  (cytosol)
   Genes: ERR2221157.contigs.RAST.CDS.2088 and ERR2221157.contigs.RAST.CDS.2084

58. 11-methyl-3-oxo-dodecanoyl-ACPNADP+ oxidoreductase, EC 1.1.1.100
   11-methyl-3-oxo-dodecanoyl-ACP + H+ + NADPH ⇌ 11-methyl-3-hydroxy-dodecanoyl-ACP + NADP+  (cytosol)
   Genes: ERR2221157.contigs.RAST.CDS.4555 or ERR2221157.contigs.RAST.CDS.4461 or ERR2221157.contigs.RAST.CDS.1670 or ERR2221157.contigs.RAST.CDS.4140 or ERR2221157.contigs.RAST.CDS.3478 or ERR2221157.contigs.RAST.CDS.2086 or ERR2221157.contigs.RAST.CDS.4334

59. 11-methyl-3-hydroxy-dodecanoyl-ACP hydro-lyase, EC 4.2.1.59
   11-methyl-3-hydroxy-dodecanoyl-ACP → 11-methyl-trans-dodec-2-enoyl-ACP + H2O  (cytosol)

60. 11-methyl-trans-dodec-2-enoyl-ACPNAD+ oxidoreductase (A-specific), EC 1.3.1.9
   11-methyl-trans-dodec-2-enoyl-ACP + H+ + NADH → 11-methyl-dodecanoyl-ACP + NAD+  (cytosol)
   Genes: ERR2221157.contigs.RAST.CDS.4202

61. 4-methyl-3-oxo-hexanoyl-ACPmalonyl-[acyl-carrier-protein] C-acyltransferase (decarboxylating), EC 2.3.1.41
   2-methylbutanoyl-ACP,2-methylbutyryl-ACP + H+ + Malonyl-[acyl-carrier protein] → 4-methyl-3-oxo-hexanoyl-ACP + acyl carrier protein + CO2  (cytosol)
   Genes: ERR2221157.contigs.RAST.CDS.2084 and ERR2221157.contigs.RAST.CDS.2088

62. 4-methyl-3-oxo-hexanoyl-ACPNADP+ oxidoreductase, EC 1.1.1.100
   4-methyl-3-oxo-hexanoyl-ACP + H+ + NADPH ⇌ 4-methyl-3-hydroxy-hexanoyl-ACP + NADP+  (cytosol)
   Genes: ERR2221157.contigs.RAST.CDS.1670 or ERR2221157.contigs.RAST.CDS.4461 or ERR2221157.contigs.RAST.CDS.4555 or ERR2221157.contigs.RAST.CDS.2086 or ERR2221157.contigs.RAST.CDS.4140 or ERR2221157.contigs.RAST.CDS.3478 or ERR2221157.contigs.RAST.CDS.4334

63. 4-methyl-3-hydroxy-hexanoyl-ACP hydro-lyase, EC 4.2.1.59
   4-methyl-3-hydroxy-hexanoyl-ACP → 4-methyl-trans-hex-2-enoyl-ACP + H2O  (cytosol)

64. 4-methyl-trans-hex-2-enoyl-ACPNAD+ oxidoreductase (A-specific), EC 1.3.1.9
   4-methyl-trans-hex-2-enoyl-ACP + H+ + NADH → 4-methyl-hexanoyl-ACP + NAD+  (cytosol)
   Genes: ERR2221157.contigs.RAST.CDS.4202

65. 4-methyl-hexanoyl-ACPmalonyl-[acyl-carrier-protein] C-acyltransferase (decarboxylating), EC 2.3.1.41
   4-methyl-hexanoyl-ACP + H+ + Malonyl-[acyl-carrier protein] → 6-methyl-3-oxo-octanoyl-ACP + acyl carrier protein + CO2  (cytosol)
   Genes: ERR2221157.contigs.RAST.CDS.2084 and ERR2221157.contigs.RAST.CDS.2088

66. 6-methyl-3-oxo-octanoyl-ACPNADP+ oxidoreductase, EC 1.1.1.100
   6-methyl-3-oxo-octanoyl-ACP + H+ + NADPH ⇌ 6-methyl-3-hydroxy-octanoyl-ACP + NADP+  (cytosol)
   Genes: ERR2221157.contigs.RAST.CDS.4334 or ERR2221157.contigs.RAST.CDS.4140 or ERR2221157.contigs.RAST.CDS.3478 or ERR2221157.contigs.RAST.CDS.2086 or ERR2221157.contigs.RAST.CDS.1670 or ERR2221157.contigs.RAST.CDS.4461 or ERR2221157.contigs.RAST.CDS.4555

67. 6-methyl-3-hydroxy-octanoyl-ACP hydro-lyase, EC 4.2.1.59
   6-methyl-3-hydroxy-octanoyl-ACP → 6-methyl-trans-oct-2-enoyl-ACP + H2O  (cytosol)

68. 6-methyl-trans-oct-2-enoyl-ACPNAD+ oxidoreductase (A-specific), EC 1.3.1.9
   6-methyl-trans-oct-2-enoyl-ACP + H+ + NADH → 6-methyl-octanoyl-ACP + NAD+  (cytosol)
   Genes: ERR2221157.contigs.RAST.CDS.4202

69. 6-methyl-octanoyl-ACPmalonyl-[acyl-carrier-protein] C-acyltransferase (decarboxylating), EC 2.3.1.41
   6-methyl-octanoyl-ACP + H+ + Malonyl-[acyl-carrier protein] → 8-methyl-3-oxo-decanoyl-ACP + acyl carrier protein + CO2  (cytosol)
   Genes: ERR2221157.contigs.RAST.CDS.2088 and ERR2221157.contigs.RAST.CDS.2084

70. 8-methyl-3-oxo-decanoyl-ACPNADP+ oxidoreductase, EC 1.1.1.100
   8-methyl-3-oxo-decanoyl-ACP + H+ + NADPH ⇌ 8-methyl-3-hydroxy-decanoyl-ACP + NADP+  (cytosol)
   Genes: ERR2221157.contigs.RAST.CDS.4334 or ERR2221157.contigs.RAST.CDS.4140 or ERR2221157.contigs.RAST.CDS.2086 or ERR2221157.contigs.RAST.CDS.3478 or ERR2221157.contigs.RAST.CDS.1670 or ERR2221157.contigs.RAST.CDS.4461 or ERR2221157.contigs.RAST.CDS.4555

71. 8-methyl-3-hydroxy-decanoyl-ACP hydro-lyase, EC 4.2.1.59
   8-methyl-3-hydroxy-decanoyl-ACP → 8-methyl-trans-dec-2-enoyl-ACP + H2O  (cytosol)

72. 8-methyl-trans-dec-2-enoyl-ACPNAD+ oxidoreductase (A-specific), EC 1.3.1.9
   8-methyl-trans-dec-2-enoyl-ACP + H+ + NADH → 8-methyl-decanoyl-ACP + NAD+  (cytosol)
   Genes: ERR2221157.contigs.RAST.CDS.4202

73. 8-methyl-decanoyl-ACPmalonyl-[acyl-carrier-protein] C-acyltransferase (decarboxylating), EC 2.3.1.41
   8-methyl-decanoyl-ACP + H+ + Malonyl-[acyl-carrier protein] → 10-methyl-3-oxo-dodecanoyl-ACP + acyl carrier protein + CO2  (cytosol)
   Genes: ERR2221157.contigs.RAST.CDS.2088 and ERR2221157.contigs.RAST.CDS.2084

74. 10-methyl-3-oxo-dodecanoyl-ACPNADP+ oxidoreductase, EC 1.1.1.100
   10-methyl-3-oxo-dodecanoyl-ACP + H+ + NADPH ⇌ 10-methyl-3-hydroxy-dodecanoyl-ACP + NADP+  (cytosol)
   Genes: ERR2221157.contigs.RAST.CDS.2086 or ERR2221157.contigs.RAST.CDS.4140 or ERR2221157.contigs.RAST.CDS.3478 or ERR2221157.contigs.RAST.CDS.1670 or ERR2221157.contigs.RAST.CDS.4461 or ERR2221157.contigs.RAST.CDS.4555 or ERR2221157.contigs.RAST.CDS.4334

75. 10-methyl-3-hydroxy-dodecanoyl-ACP hydro-lyase, EC 4.2.1.59
   10-methyl-3-hydroxy-dodecanoyl-ACP → 10-methyl-trans-dodec-2-enoyl-ACP + H2O  (cytosol)

76. 10-methyl-trans-dodec-2-enoyl-ACPNAD+ oxidoreductase (A-specific), EC 1.3.1.9
   10-methyl-trans-dodec-2-enoyl-ACP + H+ + NADH → 10-methyl-dodecanoyl-ACP + NAD+  (cytosol)
   Genes: ERR2221157.contigs.RAST.CDS.4202

77. 4-methyl-pentanoyl-ACPmalonyl-[acyl-carrier-protein] C-acyltransferase (decarboxylating), EC 2.3.1.41
   4-methyl-pentanoyl-ACP + H+ + Malonyl-[acyl-carrier protein] → 6-methyl-3-oxo-heptanoyl-ACP + acyl carrier protein + CO2  (cytosol)
   Genes: ERR2221157.contigs.RAST.CDS.2084 and ERR2221157.contigs.RAST.CDS.2088

78. 6-methyl-3-oxo-heptanoyl-ACPNADP+ oxidoreductase, EC 1.1.1.100
   6-methyl-3-oxo-heptanoyl-ACP + H+ + NADPH ⇌ 6-methyl-3-hydroxy-heptanoyl-ACP + NADP+  (cytosol)
   Genes: ERR2221157.contigs.RAST.CDS.4334 or ERR2221157.contigs.RAST.CDS.4461 or ERR2221157.contigs.RAST.CDS.4555 or ERR2221157.contigs.RAST.CDS.1670 or ERR2221157.contigs.RAST.CDS.2086 or ERR2221157.contigs.RAST.CDS.4140 or ERR2221157.contigs.RAST.CDS.3478

79. 3-oxoacyl-[acyl-carrier-protein] synthase (n-C6:0), EC 2.3.1.41
   Butyryl-ACP (n-C4:0ACP) + H+ + Malonyl-[acyl-carrier protein] → 3-Oxohexanoyl-[acyl-carrier protein] + acyl carrier protein + CO2  (cytosol)
   Genes: (ERR2221157.contigs.RAST.CDS.2088 and ERR2221157.contigs.RAST.CDS.2084) or ERR2221157.contigs.RAST.CDS.2339

80. 3-oxoacyl-[acyl-carrier-protein] reductase (n-C6:0), EC 1.1.1.100
   3-Oxohexanoyl-[acyl-carrier protein] + H+ + NADPH ⇌ (R)-3-Hydroxyhexanoyl-[acyl-carrier protein] + NADP+  (cytosol)
   Genes: ERR2221157.contigs.RAST.CDS.4334 or ERR2221157.contigs.RAST.CDS.3478 or ERR2221157.contigs.RAST.CDS.4140 or ERR2221157.contigs.RAST.CDS.2086 or ERR2221157.contigs.RAST.CDS.1670 or ERR2221157.contigs.RAST.CDS.4555 or ERR2221157.contigs.RAST.CDS.4461

81. 3-hydroxyacyl-[acyl-carrier-protein] dehydratase (n-C6:0), EC 4.2.1.59
   (R)-3-Hydroxyhexanoyl-[acyl-carrier protein] → H2O + trans-Hex-2-enoyl-[acyl-carrier protein]  (cytosol)

82. enoyl-[acyl-carrier-protein] reductase (NADH) (n-C6:0), EC 1.3.1.9
   H+ + NADH + trans-Hex-2-enoyl-[acyl-carrier protein] → Hexanoyl-ACP (n-C6:0ACP) + NAD+  (cytosol)
   Genes: ERR2221157.contigs.RAST.CDS.4202

83. 3-oxoacyl-[acyl-carrier-protein] synthase (n-C8:0), EC 2.3.1.41
   H+ + Hexanoyl-ACP (n-C6:0ACP) + Malonyl-[acyl-carrier protein] → 3-Oxooctanoyl-[acyl-carrier protein] + acyl carrier protein + CO2  (cytosol)
   Genes: (ERR2221157.contigs.RAST.CDS.2084 and ERR2221157.contigs.RAST.CDS.2088) or ERR2221157.contigs.RAST.CDS.2339

84. 3-oxoacyl-[acyl-carrier-protein] reductase (n-C8:0), EC 1.1.1.100
   3-Oxooctanoyl-[acyl-carrier protein] + H+ + NADPH ⇌ (R)-3-Hydroxyoctanoyl-[acyl-carrier protein] + NADP+  (cytosol)
   Genes: ERR2221157.contigs.RAST.CDS.4461 or ERR2221157.contigs.RAST.CDS.4555 or ERR2221157.contigs.RAST.CDS.1670 or ERR2221157.contigs.RAST.CDS.2086 or ERR2221157.contigs.RAST.CDS.4140 or ERR2221157.contigs.RAST.CDS.3478 or ERR2221157.contigs.RAST.CDS.4334

85. 3-hydroxyacyl-[acyl-carrier-protein] dehydratase (n-C8:0), EC 4.2.1.59
   (R)-3-Hydroxyoctanoyl-[acyl-carrier protein] → H2O + trans-Oct-2-enoyl-[acyl-carrier protein]  (cytosol)

86. enoyl-[acyl-carrier-protein] reductase (NADH) (n-C8:0), EC 1.3.1.9
   H+ + NADH + trans-Oct-2-enoyl-[acyl-carrier protein] → NAD+ + Octanoyl-ACP (n-C8:0ACP)  (cytosol)
   Genes: ERR2221157.contigs.RAST.CDS.4202

87. 6-methyl-heptanoyl-ACPmalonyl-[acyl-carrier-protein] C-acyltransferase (decarboxylating), EC 2.3.1.41
   6-methyl-heptanoyl-ACP + H+ + Malonyl-[acyl-carrier protein] → 8-methyl-3-oxo-nonanoyl-ACP + acyl carrier protein + CO2  (cytosol)
   Genes: ERR2221157.contigs.RAST.CDS.2084 and ERR2221157.contigs.RAST.CDS.2088

88. 8-methyl-3-oxo-nonanoyl-ACPNADP+ oxidoreductase, EC 1.1.1.100
   8-methyl-3-oxo-nonanoyl-ACP + H+ + NADPH ⇌ 8-methyl-3-hydroxy-nonanoyl-ACP + NADP+  (cytosol)
   Genes: ERR2221157.contigs.RAST.CDS.4334 or ERR2221157.contigs.RAST.CDS.4140 or ERR2221157.contigs.RAST.CDS.2086 or ERR2221157.contigs.RAST.CDS.3478 or ERR2221157.contigs.RAST.CDS.4555 or ERR2221157.contigs.RAST.CDS.4461 or ERR2221157.contigs.RAST.CDS.1670

89. 8-methyl-nonanoyl-ACPmalonyl-[acyl-carrier-protein] C-acyltransferase (decarboxylating), EC 2.3.1.41
   8-methyl-nonanoyl-ACP + H+ + Malonyl-[acyl-carrier protein] → 10-methyl-3-oxo-undecanoyl-ACP + acyl carrier protein + CO2  (cytosol)
   Genes: ERR2221157.contigs.RAST.CDS.2088 and ERR2221157.contigs.RAST.CDS.2084

90. 10-methyl-3-oxo-undecanoyl-ACPNADP+ oxidoreductase, EC 1.1.1.100
   10-methyl-3-oxo-undecanoyl-ACP + H+ + NADPH ⇌ 10-methyl-3-hydroxy-undecanoyl-ACP + NADP+  (cytosol)
   Genes: ERR2221157.contigs.RAST.CDS.4334 or ERR2221157.contigs.RAST.CDS.4140 or ERR2221157.contigs.RAST.CDS.3478 or ERR2221157.contigs.RAST.CDS.2086 or ERR2221157.contigs.RAST.CDS.1670 or ERR2221157.contigs.RAST.CDS.4555 or ERR2221157.contigs.RAST.CDS.4461

91. beta-ketoacyl-ACP synthase, EC 2.3.1.41
   Acetyl-ACP + H+ + Malonyl-[acyl-carrier protein] → acyl carrier protein + Acetoacetyl-ACP + CO2  (cytosol)
   Genes: (ERR2221157.contigs.RAST.CDS.2088 and ERR2221157.contigs.RAST.CDS.2084) or ERR2221157.contigs.RAST.CDS.2339

92. 3-oxoacyl-[acyl-carrier-protein] reductase (n-C4:0), EC 1.1.1.100
   Acetoacetyl-ACP + H+ + NADPH ⇌ (3R)-3-Hydroxyacyl-[acyl-carrier protein] + NADP+  (cytosol)
   Genes: ERR2221157.contigs.RAST.CDS.3478 or ERR2221157.contigs.RAST.CDS.4140 or ERR2221157.contigs.RAST.CDS.2086 or ERR2221157.contigs.RAST.CDS.1670 or ERR2221157.contigs.RAST.CDS.4555 or ERR2221157.contigs.RAST.CDS.4461 or ERR2221157.contigs.RAST.CDS.4334

93. 3-hydroxyacyl-[acyl-carrier-protein] dehydratase (n-C4:0), EC 4.2.1.59
   (3R)-3-Hydroxyacyl-[acyl-carrier protein] → But-2-enoyl-[acyl-carrier protein] + H2O  (cytosol)

94. enoyl-[acyl-carrier-protein] reductase (NADH) (n-C4:0), EC 1.3.1.9
   But-2-enoyl-[acyl-carrier protein] + H+ + NADH → Butyryl-ACP (n-C4:0ACP) + NAD+  (cytosol)
   Genes: ERR2221157.contigs.RAST.CDS.4202

95. 12-methyl-trans-tridec-2-enoyl-ACPNAD+ oxidoreductase (A-specific), EC 1.3.1.9
   12-methyl-trans-tridec-2-enoyl-ACP + H+ + NADH → 12-methyl-tridecanoyl-ACP + NAD+  (cytosol)
   Genes: ERR2221157.contigs.RAST.CDS.4202

96. 14-methyl-trans-pentadec-2-enoyl-ACPNAD+ oxidoreductase (A-specific), EC 1.3.1.9
   14-methyl-trans-pentadec-2-enoyl-ACP + H+ + NADH → 14-methyl-pentadecanoyl-ACP + NAD+  (cytosol)
   Genes: ERR2221157.contigs.RAST.CDS.4202

97. 4-methyl-trans-pent-2-enoyl-ACPNAD+ oxidoreductase (A-specific), EC 1.3.1.9
   4-methyl-trans-pent-2-enoyl-ACP + H+ + NADH → 4-methyl-pentanoyl-ACP + NAD+  (cytosol)
   Genes: ERR2221157.contigs.RAST.CDS.4202

98. 6-methyl-trans-hept-2-enoyl-ACPNAD+ oxidoreductase (A-specific), EC 1.3.1.9
   6-methyl-trans-hept-2-enoyl-ACP + H+ + NADH → 6-methyl-heptanoyl-ACP + NAD+  (cytosol)
   Genes: ERR2221157.contigs.RAST.CDS.4202

99. 8-methyl-trans-non-2-enoyl-ACPNAD+ oxidoreductase (A-specific), EC 1.3.1.9
   8-methyl-trans-non-2-enoyl-ACP + H+ + NADH → 8-methyl-nonanoyl-ACP + NAD+  (cytosol)
   Genes: ERR2221157.contigs.RAST.CDS.4202

100. 3-hydroxyacyl-CoA dehydratase (3-hydroxyisobutyryl-CoA), EC 4.2.1.17
   2-Methylprop-2-enoyl-CoA + H2O → (S)-3-Hydroxyisobutyryl-CoA  (cytosol)
   Genes: ERR2221157.contigs.RAST.CDS.111 or ERR2221157.contigs.RAST.CDS.2329

101. 2-Methylprop-2-enoyl-CoA (2-Methylbut-2-enoyl-CoA), EC 4.2.1.17
   2-methylcrotonoyl-CoA(4-) + H2O ⇌ (2S,3S)-3-hydroxy-2-methylbutanoyl-CoA(4-)  (cytosol)
   Genes: ERR2221157.contigs.RAST.CDS.111 or ERR2221157.contigs.RAST.CDS.2329

102. 3-hydroxyacyl-CoA dehydrogenase (2-Methylacetoacetyl-CoA), EC 1.1.1.35
   (2S,3S)-3-hydroxy-2-methylbutanoyl-CoA(4-) + NAD+ ⇌ 2-methylacetoacetyl-CoA(4-) + H+ + NADH  (cytosol)
   Genes: (ERR2221157.contigs.RAST.CDS.2329 or ERR2221157.contigs.RAST.CDS.111) and unknown gene

103. Fatty-Acid- Coenzyme A Ligase (Tetradecanoate), EC 6.2.1.3
   ATP + CoA + tetradecanoate (n-C14:0) → AMP + Diphosphate + Tetradecanoyl-CoA (n-C14:0CoA)  (cytosol)
   Genes: ERR2221157.contigs.RAST.CDS.3979

104. C160 Fatty Acid Activation, EC 6.2.1.3
   ATP + CoA + Hexadecanoate (n-C16:0) → AMP + Palmitoyl-CoA (n-C16:0CoA) + Diphosphate  (cytosol)
   Genes: ERR2221157.contigs.RAST.CDS.3979

105. Fatty-Acid- Coenzyme A Ligase (Hexadecenoate)
   ATP + CoA + Hexadecenoate (n-C16:1) ⇌ AMP + Hexadecenoyl-CoA (n-C16:1CoA) + Diphosphate  (cytosol)
   Genes: ERR2221157.contigs.RAST.CDS.3979

106. C180 Fatty Acid Activation, EC 6.2.1.3
   ATP + CoA + octadecanoate (n-C18:0) → AMP + Diphosphate + Stearoyl-CoA (n-C18:0CoA)  (cytosol)
   Genes: ERR2221157.contigs.RAST.CDS.3979

107. C181 Fatty Acid Activation, EC 6.2.1.3
   ATP + CoA + octadecenoate (n-C18:1) → AMP + Octadecenoyl-CoA (n-C18:1CoA) + Diphosphate  (cytosol)
   Genes: ERR2221157.contigs.RAST.CDS.3979

108. fatty-acid--CoA ligase (ANTEISO15), EC 6.2.1.3
   ATP + CoA + Fatty acid (Anteiso-C15:0) ⇌ fa4coa,Anteiso-C15:0 CoA Anteisopentadecanoyl-CoA + AMP + Diphosphate  (cytosol)
   Genes: ERR2221157.contigs.RAST.CDS.3979

109. fatty-acid--CoA ligase (ANTEISO17), EC 6.2.1.3
   ATP + CoA + Fatty acid (Anteiso-C17:0) ⇌ fa12coa,Anteiso-C17:0 CoA Anteisoheptadecanoyl-CoA + AMP + Diphosphate  (cytosol)
   Genes: ERR2221157.contigs.RAST.CDS.3979

110. fatty-acid--CoA ligase (ISO14), EC 6.2.1.3
   ATP + CoA + Fatty acid (Iso-C14:0) ⇌ AMP + fa1coa,Iso-C14:0 CoA Isotetradecanoyl-CoA + Diphosphate  (cytosol)
   Genes: ERR2221157.contigs.RAST.CDS.3979

111. fatty-acid--CoA ligase (ISO15), EC 6.2.1.3
   ATP + CoA + Fatty acid (Iso-C15:0) ⇌ AMP + fa3coa,Iso-C15:0 CoA Isopentadecanoyl-CoA + Diphosphate  (cytosol)
   Genes: ERR2221157.contigs.RAST.CDS.3979

112. fatty-acid--CoA ligase (ISO16), EC 6.2.1.3
   ATP + CoA + Fatty acid (iso-C16:0) ⇌ AMP + fa6coa,Iso-C16:0 CoA Isohexadecanoyl-CoA + Diphosphate  (cytosol)
   Genes: ERR2221157.contigs.RAST.CDS.3979

113. fatty-acid--CoA ligase (ISO17), EC 6.2.1.3
   ATP + CoA + Fatty acid (Iso-C17:0) ⇌ AMP + fa11coa, Iso-C17:0 CoA Isoheptadecanoyl-CoA + Diphosphate  (cytosol)
   Genes: ERR2221157.contigs.RAST.CDS.3979

114. 3-hydroxyacyl-CoA dehydrogenase (acetoacetyl-CoA), EC 1.1.1.35
   Acetoacetyl-CoA + H+ + NADH ⇌ (S)-3-hydroxybutanoyl-CoA(4-) + NAD+  (cytosol)
   Genes: unknown gene and (ERR2221157.contigs.RAST.CDS.111 or ERR2221157.contigs.RAST.CDS.2329)

115. 3-hydroxyacyl-CoA dehydratase (3-hydroxybutanoyl-CoA), EC 4.2.1.17
   (S)-3-hydroxybutanoyl-CoA(4-) ⇌ crotonoyl-CoA(4-) + H2O  (cytosol)
   Genes: ERR2221157.contigs.RAST.CDS.2329 or ERR2221157.contigs.RAST.CDS.111

116. 3-hydroxyacyl-CoA dehydrogenase (3-oxohexanoyl-CoA), EC 1.1.1.35
   3-Oxohexanoyl-CoA + H+ + NADH ⇌ (S)-3-Hydroxyhexanoyl-CoA + NAD+  (cytosol)
   Genes: unknown gene and (ERR2221157.contigs.RAST.CDS.111 or ERR2221157.contigs.RAST.CDS.2329)

117. 3-hydroxyacyl-CoA dehydrogenase (3-oxooctanoyl-CoA), EC 1.1.1.35
   3-Oxooctanoyl-CoA + H+ + NADH ⇌ (S)-3-Hydroxyoctanoyl-CoA + NAD+  (cytosol)
   Genes: unknown gene and (ERR2221157.contigs.RAST.CDS.111 or ERR2221157.contigs.RAST.CDS.2329)

118. 3-hydroxyacyl-CoA dehydratase (3-hydroxyoctanoyl-CoA), EC 4.2.1.17
   (S)-3-Hydroxyoctanoyl-CoA ⇌ H2O + trans-Oct-2-enoyl-CoA  (cytosol)
   Genes: ERR2221157.contigs.RAST.CDS.2329 or ERR2221157.contigs.RAST.CDS.111

119. 3-hydroxyacyl-CoA dehydrogenase (3-oxodecanoyl-CoA), EC 1.1.1.35
   3-Oxodecanoyl-CoA + H+ + NADH ⇌ (S)-3-Hydroxydecanoyl-CoA + NAD+  (cytosol)
   Genes: unknown gene and (ERR2221157.contigs.RAST.CDS.111 or ERR2221157.contigs.RAST.CDS.2329)

120. 3-hydroxyacyl-CoA dehydratase (3-hydroxydecanoyl-CoA), EC 4.2.1.17
   (S)-3-Hydroxydecanoyl-CoA ⇌ trans-Dec-2-enoyl-CoA + H2O  (cytosol)
   Genes: ERR2221157.contigs.RAST.CDS.2329 or ERR2221157.contigs.RAST.CDS.111

121. 3-hydroxyacyl-CoA dehydrogenase (3-oxododecanoyl-CoA), EC 1.1.1.35
   3-Oxododecanoyl-CoA + H+ + NADH ⇌ (S)-3-Hydroxydodecanoyl-CoA + NAD+  (cytosol)
   Genes: unknown gene and (ERR2221157.contigs.RAST.CDS.111 or ERR2221157.contigs.RAST.CDS.2329)

122. 3-hydroxyacyl-CoA dehydratase (3-hydroxydodecanoyl-CoA), EC 4.2.1.17
   (S)-3-Hydroxydodecanoyl-CoA ⇌ trans-Dodec-2-enoyl-CoA + H2O  (cytosol)
   Genes: ERR2221157.contigs.RAST.CDS.2329 or ERR2221157.contigs.RAST.CDS.111

123. 3-hydroxyacyl-CoA dehydrogenase (3-oxotetradecanoyl-CoA), EC 1.1.1.35
   3-Oxotetradecanoyl-CoA + H+ + NADH ⇌ (S)-3-Hydroxytetradecanoyl-CoA + NAD+  (cytosol)
   Genes: (ERR2221157.contigs.RAST.CDS.111 or ERR2221157.contigs.RAST.CDS.2329) and unknown gene

124. 3-hydroxyacyl-CoA dehydratase (3-hydroxytetradecanoyl-CoA), EC 4.2.1.17
   (S)-3-Hydroxytetradecanoyl-CoA ⇌ H2O + trans-Tetradec-2-enoyl-CoA  (cytosol)
   Genes: ERR2221157.contigs.RAST.CDS.111 or ERR2221157.contigs.RAST.CDS.2329

125. 3-hydroxyacyl-CoA dehydrogenase (3-oxohexadecanoyl-CoA), EC 1.1.1.35
   3-oxopalmitoyl-CoA(4-) + H+ + NADH ⇌ (S)-3-Hydroxyhexadecanoyl-CoA + NAD+  (cytosol)
   Genes: unknown gene and (ERR2221157.contigs.RAST.CDS.111 or ERR2221157.contigs.RAST.CDS.2329)

126. 3-hydroxyacyl-CoA dehydratase (3-hydroxyhexadecanoyl-CoA), EC 4.2.1.17
   (S)-3-Hydroxyhexadecanoyl-CoA ⇌ H2O + trans-Hexadec-2-enoyl-CoA  (cytosol)
   Genes: ERR2221157.contigs.RAST.CDS.2329 or ERR2221157.contigs.RAST.CDS.111

127. 3-hydroxyadipyl-CoA dehydrogenase (NADH), EC 1.1.1.35
   (3S)-3-Hydroxyadipyl-CoA + NAD+ → H+ + NADH + 3-Oxoadipyl-CoA  (cytosol)
   Genes: (ERR2221157.contigs.RAST.CDS.111 or ERR2221157.contigs.RAST.CDS.2329) and unknown gene

Genes: ERR2221157.contigs.RAST.CDS.4334, ERR2221157.contigs.RAST.CDS.1670, ERR2221157.contigs.RAST.CDS.4461, ERR2221157.contigs.RAST.CDS.4555, ERR2221157.contigs.RAST.CDS.2086, ERR2221157.contigs.RAST.CDS.4140, ERR2221157.contigs.RAST.CDS.3478, ERR2221157.contigs.RAST.CDS.2084, ERR2221157.contigs.RAST.CDS.2088, ERR2221157.contigs.RAST.CDS.2339, ERR2221157.contigs.RAST.CDS.4202, ERR2221157.contigs.RAST.CDS.2329, ERR2221157.contigs.RAST.CDS.111, ERR2221157.contigs.RAST.CDS.3979